A/V-type ATP synthase in Maribellus comscasis WC007

Genome GCF_009762775.1 (Bacteroidota); 5 of 8 orthologous groups present.

- NtpA, Archaeal/vacuolar-type H+-ATPase catalytic subunit A/Vma1 (COG1155; EC 7.1.2.2): GM418_RS18475 (WP_158868725.1, 590 aa)
  ATP + H2O + 4 H(+)(in) = ADP + phosphate + 5 H(+)(out)
- NtpB, Archaeal/vacuolar-type H+-ATPase subunit B/Vma2 (COG1156; EC 7.1.2.2): GM418_RS18470 (WP_158868724.1, 445 aa)
  ATP + H2O + 4 H(+)(in) = ADP + phosphate + 5 H(+)(out)
- NtpI, Archaeal/vacuolar-type H+-ATPase subunit I/STV1 (COG1269; EC 7.1.2.2): GM418_RS18455 (WP_158868721.1, 593 aa)
  ATP + H2O + 4 H(+)(in) = ADP + phosphate + 5 H(+)(out)
- NtpE, Archaeal/vacuolar-type H+-ATPase subunit E/Vma4 (COG1390; EC 7.1.2.2): GM418_RS18485 (WP_281350298.1, 214 aa)
  ATP + H2O + 4 H(+)(in) = ADP + phosphate + 5 H(+)(out)
- NtpD, Archaeal/vacuolar-type H+-ATPase subunit D/Vma8 (COG1394; EC 7.1.2.2): GM418_RS18460 (WP_158868722.1, 200 aa)
  ATP + H2O + 4 H(+)(in) = ADP + phosphate + 5 H(+)(out)
Not found in this genome: NtpF (COG1436), NtpC (COG1527), NtpH (COG2811)
